(R)-mevalonate biosynthesis in Haloterrigena turkmenica DSM 5511

Class: Metabolic intermediate biosynthesis. Proteins placed by automatic annotation (unreviewed entries).

Sub-pathway: (R)-mevalonate from acetyl-CoA
Step 3 of 3: hydroxymethylglutaryl-CoA reductase (NADPH) (EC 1.1.1.34). Genes: Htur_0537 (D2RVS1)
  (R)-mevalonate + 2 NADP(+) + CoA = (3S)-3-hydroxy-3-methylglutaryl-CoA + 2 NADPH + 2 H(+) [RHEA:15989]
